One subsystem of Path2Models BMID000000141556, a genome-scale metabolic model of Bradyrhizobium sp. S23321: 33 reactions and 92 genes.
The model assigns no subsystems; reactions are grouped by the KEGG pathway of their KEGG reaction, so a group may be only a fragment of its pathway. Arrows are two-way because the pipeline did not curate directions.

1. Succinate:CoA ligase (ADP-forming), EC 6.2.1.4, 6.2.1.5
   ADP + phosphate + succinyl-CoA(5-) <=> CoA + succinate(2-) + ATP  (intracellular)
   Genes: S23_03870 or S23_03890

2. Succinate:(acceptor) oxidoreductase, EC 1.3.5.1, 1.3.99.1
   H(+) + succinate(2-) + FAD <=> H(+) + FADH2 + fumarate(2-)  (intracellular)
   Genes: S23_03230 or S23_03240 or S23_03250 or S23_03260

3. (S)-malate hydro-lyase (fumarate-forming), EC 4.2.1.2
   H2O + fumarate(2-) <=> (S)-malate  (intracellular)
   Genes: S23_18170 or S23_24400

4. (S)-malate:NAD+ oxidoreductase, EC 1.1.1.299, 1.1.1.37, 1.1.1.38
   H(+) + NADH(2-) + oxaloacetate <=> NAD(+) + (S)-malate  (intracellular)
   Genes: S23_03860

5. succinyl-CoA:malate CoA-transferase, EC 2.8.3.-
   succinyl-CoA(5-) + (S)-malate <=> (S)-malyl-CoA + succinate(2-)  (intracellular)
   Genes: S23_03870 or S23_03890

6. (S)-3-Hydroxybutanoyl-CoA:NAD+ oxidoreductase, EC 1.1.1.157, 1.1.1.211, 1.1.1.35
   H(+) + NADH(2-) + acetoacetyl-CoA(4-) <=> (S)-3-hydroxybutanoyl-CoA(4-) + NAD(+)  (intracellular)
   Genes: S23_07750 or S23_09670 or S23_55820 or S23_20700 or S23_21880 or S23_64150

7. (S)-3-Hydroxybutanoyl-CoA hydro-lyase, EC 4.2.1.-, 4.2.1.116, 4.2.1.17, 4.2.1.55
   H2O + crotonoyl-CoA(4-) <=> (S)-3-hydroxybutanoyl-CoA(4-)  (intracellular)
   Genes: S23_07750 or S23_15230 or S23_42830 or S23_49640 or S23_55820 or S23_58960

8. 5-methyltetrahydrofolate:NAD+ oxidoreductase, EC 1.5.1.20
   H(+) + NADH(2-) + (6R)-5,10-methylenetetrahydrofolate <=> 5-methyltetrahydrofolate(2-) + NAD(+)  (intracellular)
   Genes: S23_09800

9. isocitrate hydro-lyase (cis-aconitate-forming), EC 4.2.1.3
   H2O + cis-aconitate(3-) <=> isocitrate(3-)  (intracellular)
   Genes: S23_03750

10. Isocitrate:NADP+ oxidoreductase (decarboxylating), EC 1.1.1.42
   CO(2) + 2-oxoglutarate + NADPH <=> NADP(+) + isocitrate(3-)  (intracellular)
   Genes: S23_24990

11. 3-hydroxypropionate:NADP+ oxidoreductase, EC 1.1.1.-, 1.1.1.298
   H(+) + 3-oxopropanoate + NADPH <=> NADP(+) + 3-hydroxypropanoate  (intracellular)
   Genes: S23_19870

12. 3-oxopropanoate:NADP+ oxidoreductase (CoA-malonylating), EC 1.2.1.-, 1.2.1.18, 1.2.1.75
   H(+) + malonyl-CoA(5-) + NADPH <=> CoA + 3-oxopropanoate + NADP(+)  (intracellular)
   Genes: S23_42850

13. 5,10-methylenetetrahydrofolate:NADP+ oxidoreductase, EC 1.5.1.5
   (6R)-5,10-methylenetetrahydrofolate + NADP(+) <=> (6R)-5,10-methenyltetrahydrofolate + NADPH  (intracellular)
   Genes: S23_02840

14. 5,10-Methenyltetrahydrofolate 5-hydrolase (decyclizing), EC 3.5.4.9, 6.3.4.3
   H2O + (6R)-5,10-methenyltetrahydrofolate <=> H(+) + 10-formyltetrahydrofolate(2-)  (intracellular)
   Genes: S23_02840

15. Formate:tetrahydrofolate ligase (ADP-forming), EC 3.5.4.9, 6.3.4.3
   ATP + formate + (6S)-5,6,7,8-tetrahydrofolate <=> 10-formyltetrahydrofolate(2-) + ADP + phosphate  (intracellular)
   Genes: S23_02530 or S23_41360

16. formate:NADP+ oxidoreductase, EC 1.2.1.2, 1.2.1.43
   formate + NADP(+) <=> CO(2) + NADPH  (intracellular)
   Genes: S23_13180 or S23_13190 or S23_13200 or S23_48640 or S23_48650 or S23_48660 or S23_48680 or S23_57160

17. 2-oxoglutarate:ferredoxin oxidoreductase (decarboxylating), EC 1.2.7.3
   2 H(+) + CO(2) + 2 reduced ferredoxin + succinyl-CoA(5-) <=> CoA + 2 oxidized ferredoxin + 2-oxoglutarate  (intracellular)
   Genes: S23_15690 or S23_15700 or S23_03900 or S23_03910 or S23_03930 or S23_33900

18. carbon-monoxide,water:ferredoxin oxidoreductase, EC 1.2.7.4
   CO(2) + reduced ferredoxin <=> oxidized ferredoxin + H2O + carbon monoxide(1+)  (intracellular)
   Genes: S23_04990 or S23_05010 or S23_14860 or S23_14880 or S23_20500 or S23_20510 or S23_25890 or S23_25900 or S23_45270 or S23_60800 or S23_60810

19. pyruvate:ferredoxin 2-oxidoreductase (CoA-acetylating), EC 1.2.7.-, 1.2.7.1
   H(+) + CO(2) + reduced ferredoxin + acetyl-CoA(4-) <=> CoA + oxidized ferredoxin + pyruvate  (intracellular)
   Genes: S23_03930 or S23_33840 or S23_33850 or S23_33880 or S23_33900 or S23_51820

20. ATP:pyruvate,phosphate phosphotransferase, EC 2.7.9.1
   pyruvate + ATP + phosphate <=> H(+) + diphosphate(3-) + AMP + phosphoenolpyruvate  (intracellular)
   Genes: S23_54440 or S23_54690

21. phosphate:oxaloacetate carboxy-lyase (adding phosphate;phosphoenolpyruvate-forming), EC 4.1.1.31
   H(+) + oxaloacetate + phosphate <=> CO(2) + H2O + phosphoenolpyruvate  (intracellular)
   Genes: S23_50570 or S23_07640

22. ATP:pyruvate,water phosphotransferase, EC 2.7.9.2
   H2O + pyruvate + ATP <=> 2 H(+) + AMP + phosphoenolpyruvate + phosphate  (intracellular)
   Genes: S23_36450 or S23_11900

23. Acetate:CoA ligase (AMP-forming), EC 6.2.1.1
   diphosphate(3-) + AMP + acetyl-CoA(4-) <=> CoA + acetate + ATP  (intracellular)
   Genes: S23_02590 or S23_42810 or S23_59680

24. ATP:acetate phosphotransferase, EC 2.7.2.1, 2.7.2.15
   acetyl phosphate(2-) + ADP <=> acetate + ATP  (intracellular)
   Genes: S23_54670

25. citrate hydro-lyase (cis-aconitate-forming), EC 4.2.1.3, 4.2.1.4
   H2O + cis-aconitate(3-) <=> citrate  (intracellular)
   Genes: S23_03750

26. acetyl-CoA:oxaloacetate C-acetyltransferase [(pro-S)-carboxymethyl-forming, ADP-phosphorylating], EC 2.3.3.8, 4.1.3.6
   CoA + citrate + ATP <=> acetyl-CoA(4-) + oxaloacetate + ADP + phosphate  (intracellular)
   Genes: S23_06190 or S23_06200 or S23_33420 or S23_03410 or S23_14960

27. Acetyl-CoA:acetyl-CoA C-acetyltransferase, EC 2.3.1.16, 2.3.1.9
   CoA + acetoacetyl-CoA(4-) <=> 2 acetyl-CoA(4-)  (intracellular)
   Genes: S23_05760 or S23_07760 or S23_21190 or S23_29420 or S23_42900 or S23_43100 or S23_50770 or S23_55830 or S23_60100 or S23_63670

28. Acetyl-CoA:carbon-dioxide ligase (ADP-forming), EC 6.4.1.2
   H(+) + malonyl-CoA(5-) + ADP + phosphate <=> acetyl-CoA(4-) + ATP + bicarbonate  (intracellular)
   Genes: S23_00860 or S23_06100 or S23_39920 or S23_39930

29. Propanoyl-CoA:carbon-dioxide ligase (ADP-forming), EC 6.4.1.3
   H(+) + (S)-methylmalonyl-CoA(5-) + ADP + phosphate <=> ATP + bicarbonate + propionyl-CoA(4-)  (intracellular)
   Genes: S23_29240 or S23_30210

30. (R)-Methylmalonyl-CoA CoA-carbonylmutase, EC 5.4.99.2
   succinyl-CoA(5-) <=> (R)-methylmalonyl-CoA(5-)  (intracellular)
   Genes: S23_49410 or S23_49430

31. Methylmalonyl-CoA epimerase, EC 5.1.99.1
   (R)-methylmalonyl-CoA(5-) <=> (S)-methylmalonyl-CoA(5-)  (intracellular)
   Genes: S23_22580 or S23_32800

32. 3-Hydroxypropionyl-CoA hydro-lyase, EC 4.2.1.116, 4.2.1.17
   H2O + acryloyl-CoA(4-) <=> 3-hydroxypropanoyl-CoA(4-)  (intracellular)
   Genes: S23_07750 or S23_15230 or S23_42830 or S23_49640 or S23_55820 or S23_58960

33. (3S)-citramalyl-CoA hydro-lyase (mesaconyl-C4-CoA-forming)
   (3S)-citramalyl-CoA(5-) <=> mesaconyl-C4-CoA + H2O  (intracellular)
   Genes: S23_58710

Subsystem: Carbon fixation pathways in prokaryotes